Gluconeogenesis in Nitrosomonas europaea ATCC 19718

Class: Carbohydrate biosynthesis. Proteins placed by automatic annotation (unreviewed entries).

Member: pyruvate, water dikinase (EC 2.7.9.2). Genes: ppsA (NE2359, Q81ZR7)
  pyruvate + ATP + H2O = phosphoenolpyruvate + AMP + phosphate + 2 H(+) [RHEA:11364]
